3,4-dihydroxybenzoate biosynthesis in Metarhizium guizhouense ARSEF 977

Class: Aromatic compound metabolism. Proteins placed by automatic annotation (unreviewed entries).

Sub-pathway: 3,4-dihydroxybenzoate from 3-dehydroquinate
Step 1 of 2: 3-dehydroquinate dehydratase (EC 4.2.1.10). Genes: qutE (MGU_09274, A0A0B4GLL9)
  3-dehydroquinate = 3-dehydroshikimate + H2O [RHEA:21096]
